A KEGG organism pathway
Organism: Lysobacter antibioticus ATCC 29479 (Prokaryotes > Bacteria > other Gammaproteobacteria > Lysobacter)
Projected from a reference pathway through KEGG orthologs, so not all of it need apply to this organism.

Reaction sequence 1:
Step 1: D-Fructose 6-phosphate <=> D-Mannose 6-phosphate. D-Mannose 6-phosphate <=> D-Fructose 6-phosphate (R00772, EC 5.3.1.8). Catalysed by mannose-1-phosphate guanylyltransferase / mannose-6-phosphate isomerase: GLA29479_2064.
Step 2: D-Mannose 6-phosphate <=> D-Mannose 1-phosphate (R01818, EC 5.4.2.8). Catalysed by phosphomannomutase / phosphoglucomutase: algC (GLA29479_4451).
Step 3: D-Mannose 1-phosphate => GDP-mannose. GTP + D-Mannose 1-phosphate <=> Diphosphate + GDP-mannose (R00885, EC 2.7.7.13). Catalysed by mannose-1-phosphate guanylyltransferase / mannose-6-phosphate isomerase: GLA29479_2064.

Reaction sequence 2:
Step 1: GDP-mannose => GDP-4-dehydro-6-deoxy-D-mannose. GDP-mannose <=> GDP-4-dehydro-6-deoxy-D-mannose + H2O (R00888, EC 4.2.1.47). Catalysed by GDPmannose 4,6-dehydratase: gmd (GLA29479_2076).
Step 2: GDP-4-dehydro-6-deoxy-D-mannose => GDP-6-deoxy-D-talose. GDP-6-deoxy-D-talose + NAD+ <=> GDP-4-dehydro-6-deoxy-D-mannose + NADH + H+ (R03396, EC 1.1.1.135). Catalysed by GDP-6-deoxy-D-talose 4-dehydrogenase: GLA29479_2075. Alternatively: GDP-6-deoxy-D-talose + NADP+ <=> GDP-4-dehydro-6-deoxy-D-mannose + NADPH + H+ (R03398, EC 1.1.1.135). Catalysed by GDP-6-deoxy-D-talose 4-dehydrogenase: GLA29479_2075.

Further reactions:
  D-Fructose => D-Fructose 6-phosphate. ATP + D-Fructose <=> ADP + D-Fructose 6-phosphate (R00760, EC 2.7.1.4). Catalysed by fructokinase: GLA29479_4972.
  D-Fructose 6-phosphate => D-Fructose 1,6-bisphosphate. ATP + D-Fructose 6-phosphate <=> ADP + D-Fructose 1,6-bisphosphate (R00756, EC 2.7.1.11). Catalysed by ATP-dependent phosphofructokinase / diphosphate-dependent phosphofructokinase: GLA29479_3436.
  D-Fructose 1,6-bisphosphate => D-Fructose 6-phosphate. D-Fructose 1,6-bisphosphate + H2O <=> D-Fructose 6-phosphate + Orthophosphate (R00762, EC 3.1.3.11). Catalysed by fructose-1,6-bisphosphatase I: GLA29479_1339.
  D-Fructose 6-phosphate <=> D-Fructose 1,6-bisphosphate. Diphosphate + D-Fructose 6-phosphate <=> Orthophosphate + D-Fructose 1,6-bisphosphate (R00764, EC 2.7.1.90). Catalysed by ATP-dependent phosphofructokinase / diphosphate-dependent phosphofructokinase: GLA29479_3436.
  D-Fructose 1,6-bisphosphate <=> D-Glyceraldehyde 3-phosphate. D-Fructose 1,6-bisphosphate <=> Glycerone phosphate + D-Glyceraldehyde 3-phosphate (R01068, EC 4.1.2.13). Catalysed by fructose-bisphosphate aldolase, class I: fbab (GLA29479_1924).
  D-Glyceraldehyde 3-phosphate <=> Glycerone phosphate (R01015, EC 5.3.1.1). Catalysed by triosephosphate isomerase (TIM): tpiA (GLA29479_201).
  D-Fructose 1-phosphate <=> Glycerone phosphate + D-Glyceraldehyde (R02568, EC 4.1.2.13). Catalysed by fructose-bisphosphate aldolase, class I: fbab.
  D-Mannose => D-Mannose 6-phosphate. Protein N(pi)-phospho-L-histidine + D-Mannose <=> Protein histidine + D-Mannose 6-phosphate (R02630, EC 2.7.1.191). Catalysed by mannose PTS system EIIA component: GLA29479_716.
  L-Fuculose 1-phosphate => (S)-Lactaldehyde + Glycerone phosphate. L-Fuculose 1-phosphate <=> Glycerone phosphate + (S)-Lactaldehyde (R02262, EC 4.1.2.17). Catalysed by L-fuculose-phosphate aldolase: GLA29479_2684.

Name of this pathway: Fructose and mannose metabolism - Lysobacter antibioticus ATCC 29479
KEGG pathway laq00051
Class: Metabolism > Carbohydrate metabolism

Modules complete in this genome:
  GDP-Man biosynthesis, Fru-6P => GDP-Man (M01000)
  GDP-6-deoxy-Tal biosynthesis, GDP-Man => GDP-6-deoxy-Tal (M01019)
